A KEGG organism pathway
Organism: Shigella dysenteriae 1617 (serotype 1) (Prokaryotes > Bacteria > Enterobacteria > Shigella)
Genes are placed on KEGG's reference pathway by orthology. The organism may not use every step.

Reaction sequence 1
Step 1: Acetyl-CoA + Oxaloacetate <=> Citrate. Citrate + CoA <=> Acetyl-CoA + H2O + Oxaloacetate (R00351, EC 2.3.3.1). Catalysed by citrate synthase: Asd1617_00833.
Step 2: Citrate <=> cis-Aconitate. Citrate <=> cis-Aconitate + H2O (R01325, EC 4.2.1.3). Catalysed by aconitate hydratase 2 / 2-methylisocitrate dehydratase: Asd1617_00030; aconitate hydratase A / 2-methylisocitrate dehydratase: Asd1617_01768.
Step 3: cis-Aconitate <=> Isocitrate. Isocitrate <=> cis-Aconitate + H2O (R01900, EC 4.2.1.3). Catalysed by aconitate hydratase 2 / 2-methylisocitrate dehydratase: Asd1617_00030; aconitate hydratase A / 2-methylisocitrate dehydratase: Asd1617_01768.
Step 4: Isocitrate => Glyoxylate. Isocitrate <=> Succinate + Glyoxylate (R00479, EC 4.1.3.1). Catalysed by isocitrate/methylisocitrate lyase: Asd1617_05679.
Step 5: Acetyl-CoA + Glyoxylate <=> (S)-Malate. (S)-Malate + CoA <=> Acetyl-CoA + H2O + Glyoxylate (R00472, EC 2.3.3.9). Catalysed by malate synthase: Asd1617_05681.
Step 6: (S)-Malate <=> Oxaloacetate. (S)-Malate + NAD+ <=> Oxaloacetate + NADH + H+ (R00342, EC 1.1.1.37). Catalysed by malate dehydrogenase: Asd1617_04530.

Further reactions
- (R)-Methylmalonyl-CoA <=> Succinyl-CoA (R00833, EC 5.4.99.2). Catalysed by methylmalonyl-CoA mutase: Asd1617_04221.
- 2-Phosphoglycolate => Glycolate. 2-Phosphoglycolate + H2O <=> Glycolate + Orthophosphate (R01334, EC 3.1.3.18). Catalysed by phosphoglycolate phosphatase: Asd1617_04878.
- Glycine => L-Serine. 5,10-Methylenetetrahydrofolate + Glycine + H2O <=> Tetrahydrofolate + L-Serine (R00945, EC 2.1.2.1). Catalysed by glycine hydroxymethyltransferase: Asd1617_03694.
- Hydroxypyruvate => D-Glycerate. D-Glycerate + NAD+ <=> Hydroxypyruvate + NADH + H+ (R01388, EC 1.1.1.81). Catalysed by glyoxylate/hydroxypyruvate/2-ketogluconate reductase: Asd1617_05705; glyoxylate/hydroxypyruvate reductase: Asd1617_01278.
- Hydroxypyruvate => D-Glycerate. D-Glycerate + NADP+ <=> Hydroxypyruvate + NADPH + H+ (R01392, EC 1.1.1.79, 1.1.1.81). Catalysed by glyoxylate/hydroxypyruvate/2-ketogluconate reductase: Asd1617_05705; glyoxylate/hydroxypyruvate reductase: Asd1617_01278.
- Glycine => Ammonia. Glycine + Tetrahydrofolate + NAD+ <=> 5,10-Methylenetetrahydrofolate + Ammonia + CO2 + NADH + H+ (R01221, EC 1.4.1.27). Catalysed by glycine cleavage system P protein (glycine dehydrogenase): Asd1617_04243; dihydrolipoyl dehydrogenase: Asd1617_00170; glycine cleavage system T protein (aminomethyltransferase): Asd1617_04241; glycine cleavage system H protein: Asd1617_04242.
- L-Glutamate => L-threo-3-Methylaspartate. L-threo-3-Methylaspartate <=> L-Glutamate (R00262, EC 5.4.99.1). Catalysed by methylaspartate mutase sigma subunit: Asd1617_00852; methylaspartate mutase epsilon subunit: Asd1617_00850.
- L-threo-3-Methylaspartate => Mesaconate. L-threo-3-Methylaspartate <=> Mesaconate + Ammonia (R03696, EC 4.3.1.2). Catalysed by methylaspartate ammonia-lyase: Asd1617_00848.
- Glyoxylate => 2-Hydroxy-3-oxopropanoate. 2 Glyoxylate <=> 2-Hydroxy-3-oxopropanoate + CO2 (R00013, EC 4.1.1.47). Catalysed by tartronate-semialdehyde synthase: Asd1617_00516.
- Formate <=> CO2. Formate + NAD+ <=> H+ + CO2 + NADH (R00519, EC 1.17.1.9). Catalysed by formate dehydrogenase major subunit: Asd1617_05056, Asd1617_05057; formate dehydrogenase iron-sulfur subunit: Asd1617_05058; formate dehydrogenase subunit gamma: Asd1617_05059.
- Oxalyl-CoA => Formyl-CoA. Oxalyl-CoA <=> Formyl-CoA + CO2 (R01908, EC 4.1.1.8). Catalysed by oxalyl-CoA decarboxylase: Asd1617_03467.
- Formyl-CoA => Oxalyl-CoA + Formate. Formyl-CoA + Oxalate <=> Formate + Oxalyl-CoA (R07290, EC 2.8.3.16). Catalysed by formyl-CoA transferase: Asd1617_03468.
- Glycolaldehyde <=> Glycolate. Glycolaldehyde + NAD+ + H2O <=> Glycolate + NADH + H+ (R01333, EC 1.2.1.21). Catalysed by lactaldehyde dehydrogenase / glycolaldehyde dehydrogenase: Asd1617_02359.
- Glycolate <=> Glyoxylate. Glycolate + NADP+ <=> Glyoxylate + NADPH + H+ (R00465, EC 1.1.1.79). Catalysed by glyoxylate/hydroxypyruvate/2-ketogluconate reductase: Asd1617_05705; glyoxylate/hydroxypyruvate reductase: Asd1617_01278.
- L-Glutamate => L-Glutamine. ATP + L-Glutamate + Ammonia <=> ADP + Orthophosphate + L-Glutamine (R00253, EC 6.3.1.2). Catalysed by glutamine synthetase: Asd1617_05093.
- D-Glycerate <=> 2-Hydroxy-3-oxopropanoate. D-Glycerate + NAD+ <=> 2-Hydroxy-3-oxopropanoate + NADH + H+ (R01745, EC 1.1.1.60). Catalysed by 2-hydroxy-3-oxopropionate reductase: Asd1617_04426.
- D-Glycerate <=> 2-Hydroxy-3-oxopropanoate. D-Glycerate + NADP+ <=> 2-Hydroxy-3-oxopropanoate + NADPH + H+ (R01747, EC 1.1.1.60). Catalysed by 2-hydroxy-3-oxopropionate reductase: Asd1617_04426.
- D-Glycerate => 2-Phospho-D-glycerate. D-Glycerate + ATP <=> 2-Phospho-D-glycerate + ADP (R08572, EC 2.7.1.165). Catalysed by glycerate 2-kinase: Asd1617_04425.
- (R,R)-Tartaric acid <=> Oxaloacetate. (R,R)-Tartaric acid <=> Oxaloacetate + H2O (R00339, EC 4.2.1.32). Catalysed by L(+)-tartrate dehydratase alpha subunit: Asd1617_04332; L(+)-tartrate dehydratase beta subunit: Asd1617_04333.
- 4-Hydroxy-2-oxoglutarate <=> Pyruvate + Glyoxylate (R00470, EC 4.1.3.42). Catalysed by 2-dehydro-3-deoxyphosphogluconate aldolase / (4S)-4-hydroxy-2-oxoglutarate aldolase: Asd1617_01467.
- N-Formylderivatives => Formate. 10-Formyltetrahydrofolate + H2O <=> Formate + Tetrahydrofolate (R00944, EC 3.5.1.10). Catalysed by formyltetrahydrofolate deformylase: Asd1617_01685.
- Ethylene glycol <=> Glycolaldehyde. Ethylene glycol + NAD+ <=> Glycolaldehyde + NADH + H+ (R01781, EC 1.1.1.77). Catalysed by lactaldehyde reductase: Asd1617_04044.
- meso-Tartaric acid <=> 2-Hydroxy-3-oxosuccinate. meso-Tartaric acid + NAD+ <=> 2-Hydroxy-3-oxosuccinate + NADH + H+ (R02545, EC 1.1.1.93). Catalysed by tartrate dehydrogenase/decarboxylase / D-malate dehydrogenase: Asd1617_02282.
- (R,R)-Tartaric acid <=> 2-Hydroxy-3-oxosuccinate. (R,R)-Tartaric acid + NAD+ <=> 2-Hydroxy-3-oxosuccinate + NADH + H+ (R06180, EC 1.1.1.93). Catalysed by tartrate dehydrogenase/decarboxylase / D-malate dehydrogenase: Asd1617_02282.

Name of this pathway: Glyoxylate and dicarboxylate metabolism - Shigella dysenteriae 1617 (serotype 1)
KEGG pathway sdz00630
Class: Metabolism > Carbohydrate metabolism

Modules complete in this genome
- Glyoxylate cycle (M00012)
- Glycine cleavage system (M00621)
